Pathway: Styrene degradation - Enterococcus mundtii
KEGG pathway emu00643
Organism: Enterococcus mundtii (Prokaryotes > Bacteria > Bacilli > Enterococcus)
Derived from the reference map by orthology, which does not show that the pathway is active here.
Class: Metabolism > Xenobiotics biodegradation and metabolism

Reactions:
- Acrylamide => Acrylic acid. Acrylic acid + Ammonia <=> Acrylamide + H2O (R05551, EC 3.5.1.4). Catalysed by amidase: EMQU_1427.
- 3-Vinylcatechol => 2-Hydroxy-6-oxoocta-2,4,7-trienoate. 3-Vinylcatechol + Oxygen <=> 2-Hydroxy-6-oxoocta-2,4,7-trienoate (R05404, EC 1.13.11.2). Catalysed by catechol 2,3-dioxygenase: EMQU_2386.
- 2-Phenylacetamide => Phenylacetic acid. 2-Phenylacetamide + H2O <=> Phenylacetic acid + Ammonia (R02540, EC 3.5.1.4). Catalysed by amidase: EMQU_1427.
